IMP biosynthesis via salvage pathway in Devosia elaeis

Class: Purine metabolism. Proteins placed by automatic annotation (unreviewed entries).

Sub-pathway: IMP from hypoxanthine
Step 1 of 1: hypoxanthine phosphoribosyltransferase (EC 2.4.2.8). Genes: A3840_15850 (A0A178HR37)
  IMP + diphosphate = hypoxanthine + 5-phospho-alpha-D-ribose 1-diphosphate [RHEA:17973]
  GMP + diphosphate = guanine + 5-phospho-alpha-D-ribose 1-diphosphate [RHEA:25424]
